MapMan bin: Secondary metabolism > phenolics > p-coumaroyl-CoA biosynthesis > phenylalanine ammonia lyase activity > phenylalanine ammonia lyase (PAL)
Species: Solanum tuberosum
Database: MapMan bin assignment (PLAZA 5.0)
Identifier: 9.2.1.1.1
Parent bin: Secondary metabolism > phenolics > p-coumaroyl-CoA biosynthesis > phenylalanine ammonia lyase activity

Genes assigned to this bin (8):
LOC102582618, LOC102596017, LOC102596343, LOC102596891, LOC102597781, LOC102605661, LOC107057661, PGSC0003DMG400031365
